One subsystem of 1926283.3 (emmamglass/ProbioticsAndWomensHealth), a genome-scale metabolic model of Lachnoclostridium edouardi: 16 reactions and 31 genes.
The model file names no subsystems; reactions are grouped by the subsystem or pathway that their identifiers have in BiGG, VMH, KEGG or MetaCyc, so a group may be only a fragment of its pathway.
Gene identifiers with a prefix, such as ful:C4N20_04100, appear to be sequence matches in KEGG and can belong to other species.

1. Mannose-1-Phosphate Guanylyltransferase, EC 2.7.7.13
   GTP + D-Mannose1-phosphate -> GDP-mannose + PPi  (cytosol)
   Genes: ful:C4N20_04100 or mtai:Mtai_v1c09540

2. Protein-N(pai)-phosphohistidine:sugar N(pai)-phosphotransferase, EC 2.7.1.69
   beta-D-Mannose + Protein N-pros-phosphohistidine <-> D-mannose-6-phosphate + Protein histidine  (cytosol)
   Genes: lzh:D1B17_12095 or eav:EH197_13450 or buf:D8682_19055 or eav:EH197_00330 or lalw:BTM29_03550 or psub:Pelsub_P2976

3. D-mannose-6-phosphate aldose-ketose-isomerase, EC 5.3.1.8
   D-mannose-6-phosphate <-> 6-O-phosphonato-beta-D-fructofuranose  (cytosol)
   Genes: mtai:Mtai_v1c09540

4. ATP:D-fructose 6-phosphotransferase, EC 2.7.1.1, 2.7.1.4
   D-Fructose + ATP <-> 6-O-phosphonato-beta-D-fructofuranose + ADP + H+  (cytosol)
   Genes: cthm:CFE_0367 or blab:EYS05_09105

5. Diphosphate:Beta-D-Fructose-6-Phosphate 1-Phosphotransferase, EC 2.7.1.90
   PPi + 6-O-phosphonato-beta-D-fructofuranose <-> Phosphate + H+ + 1,6-di-O-phosphonato-beta-D-fructofuranose  (cytosol)
   Genes: cso:CLS_01060

6. Protein-N(pai)-phosphohistidine:sugar N(pai)-phosphotransferase, EC 2.7.1.69
   Protein N-pros-phosphohistidine + D-Fructose <-> D-fructose-1-phosphate + Protein histidine  (cytosol)
   Genes: cct:CC1_13350

7. Fructose-1-Phosphate Kinase, EC 2.7.1.56
   ATP + D-fructose-1-phosphate <-> ADP + H+ + D-fructose-1,6-bisphosphate  (cytosol)
   Genes: blab:EYS05_00255

8. D-Fructose 1-phosphate D-glyceraldehyde-3-phosphate-lyase, EC 4.1.2.13
   D-fructose-1-phosphate <-> D-Glyceraldehyde + Glycerone-phosphate  (cytosol)
   Genes: amic:Ami3637_10985 or cbol:CGC65_19045 or cso:CLS_13710

9. L-Fuculose-1-Phosphate Lactaldehyde-Lyase, EC 4.1.2.17
   L-Fuculose1-phosphate <-> Glycerone-phosphate + L-Lactaldehyde  (cytosol)
   Genes: tko:TK2132 or pab:PAB0117

10. rxn01619, EC 4.1.2.-, 4.1.2.53
   2-Dehydro-3-deoxy-L-rhamnonate <-> Pyruvate + L-Lactaldehyde  (cytosol)
   Genes: bpro:PMF13cell1_02925 or ciu:G4D55_19965

11. Protein-N(pai)-phosphohistidine:sugar N(pai)-phosphotransferase, EC 2.7.1.69
   D-Mannitol + Protein N-pros-phosphohistidine <-> 1-O-phosphonato-D-mannitol + Protein histidine  (cytosol)
   Genes: dat:HRM2_08670

12. L-Rhamnonate hydro-lyase, EC 4.2.1.90
   L-Rhamnonate -> 2-Dehydro-3-deoxy-L-rhamnonate + H2O  (cytosol)
   Genes: ttr:Tter_2518 or vdi:Vdis_2363 or sod:Sant_1383

13. alpha-D-Glucose aldose-ketose-isomerase, EC 5.3.1.5
   ALPHA-D-GLUCOSE <-> D-Fructose  (cytosol)
   Genes: abao:BEQ56_00515 or lacy:A4V08_06000

14. D-Glucitol:NAD+ 2-oxidoreductase, EC 1.1.1.124, 1.1.1.138, 1.1.1.14
   Sorbitol + NAD <-> NADH + H+ + D-Fructose  (cytosol)
   Genes: roo:G5S37_26435

15. ATP:D-allose 6-phosphotransferase, EC 2.7.1.55
   D-Allose + ATP <-> D-Allose 6-phosphate + ADP + H+  (cytosol)
   Genes: bpw:WESB_0259

16. D-Allose-6-Phosphate Aldose-Ketose-Isomerase, EC 5.3.1.-
   D-Allose 6-phosphate <-> Allulose 6-phosphate  (cytosol)
   Genes: pcay:FRD00_24375 or bprs:CK3_12280 or anr:Ana3638_09165

Genes: ful:C4N20_04100, mtai:Mtai_v1c09540, cthm:CFE_0367, blab:EYS05_09105, cct:CC1_13350, lzh:D1B17_12095, eav:EH197_13450, buf:D8682_19055, eav:EH197_00330, lalw:BTM29_03550, psub:Pelsub_P2976, ttr:Tter_2518, vdi:Vdis_2363, sod:Sant_1383, abao:BEQ56_00515, lacy:A4V08_06000, tko:TK2132, pab:PAB0117, roo:G5S37_26435, bpro:PMF13cell1_02925, ciu:G4D55_19965, blab:EYS05_00255, pcay:FRD00_24375, bprs:CK3_12280, anr:Ana3638_09165, amic:Ami3637_10985, cbol:CGC65_19045, cso:CLS_13710, dat:HRM2_08670, cso:CLS_01060, bpw:WESB_0259

Subsystem: Fructose and mannose metabolism